MapMan bin: RNA biosynthesis > RNA polymerase II-dependent transcription > transcription co-activation > MEDIATOR complex > tail module > component MED15
Species: Selaginella moellendorffii
Database: MapMan bin assignment (PLAZA 5.0)
Identifier: 15.3.4.4.3.5
Parent bin: RNA biosynthesis > RNA polymerase II-dependent transcription > transcription co-activation > MEDIATOR complex > tail module

Genes assigned to this bin (2):
- SMO196G0196
- SMO358G0234
